Pathway: beta-Lactam resistance - Mycobacteroides saopaulense
KEGG pathway msao01501
Organism: Mycobacteroides saopaulense (Prokaryotes > Bacteria > Actinomycetota > Mycobacteroides)
Projected from a reference pathway through KEGG orthologs, so not all of it need apply to this organism.
Class: Human Diseases > Drug resistance: antimicrobial

[Interactions and regulation (reference wiring, genes placed by orthology)]
- Key: -> activation, -| inhibition, => induced expression, =| repressed expression, --- binding, -+- dissociation, ..> indirect effect, -/- lost interaction, ... state change.
- MYCSP_12930 [penP] -| beta-Lactam antibiotics
- beta-Lactam antibiotics -| MYCSP_08790 [ftsI]
- beta-Lactam antibiotics -> MYCSP_01910 [oppA] group (MYCSP_01910 [oppA], MYCSP_01915 [oppB], MYCSP_01920 [oppC], MYCSP_01925 [oppF]) (indirect effect)
- beta-Lactam antibiotics -> MYCSP_10910 [blaR1]
- MYCSP_10910 [blaR1] -| MYCSP_10905 [blaI]
- MYCSP_10905 [blaI] =| MYCSP_12930 [penP]
- MYCSP_01910 [oppA] group -> MYCSP_20840 [nagZ] (indirect effect)
- MYCSP_20840 [nagZ] -| MYCSP_10905 [blaI] (indirect effect)
- MYCSP_00350 [bla2] -| beta-Lactam antibiotics

[Genes]
- MYCSP_20840: beta-glucosidase [K01207; EC 3.2.1.52]
- MYCSP_01910: peptide ABC transporter [K15580]
- MYCSP_01915: ABC transporter permease [K15581]
- MYCSP_01920: peptide ABC transporter permease [K15582]
- MYCSP_01925: peptide ABC transporter ATPase [K10823, K15583]
- MYCSP_10910: Zn-dependent protease with chaperone function [K02172]
- MYCSP_10905: transcriptional regulator [K02171]
- MYCSP_12930: beta-lactamase [K17836; EC 3.5.2.6]
- MYCSP_08790: cell division protein FtsI [K03587; EC 3.4.16.4]
- MYCSP_00350: beta-lactamase [K17837; EC 3.5.2.6]

[Modules complete in this genome]
- beta-Lactam resistance, Bla system (M00627)
